Organism: Flavobacterium nackdongense. Proteins placed by automatic annotation (unreviewed entries).

Sub-pathway: D-glyceraldehyde 3-phosphate and glycerone phosphate from D-glucose
Step 2 of 4: glucose-6-phosphate isomerase (EC 5.3.1.9). Genes: pgi (E1750_11795, A0A4P6YFY3)
  alpha-D-glucose 6-phosphate = beta-D-fructose 6-phosphate [RHEA:11816]
Step 3 of 4: 6-phosphofructokinase (EC 2.7.1.11). Genes: pfkA (E1750_16375, A0A4P6YI95), pfkA (E1750_06295, A0A4V1AGL2)
  beta-D-fructose 6-phosphate + ATP = beta-D-fructose 1,6-bisphosphate + ADP + H(+) [RHEA:16109]
Step 4 of 4: fructose-bisphosphate aldolase (EC 4.1.2.13). Genes: fbaA (E1750_08720, A0A4V1AGQ7)
  beta-D-fructose 1,6-bisphosphate = D-glyceraldehyde 3-phosphate + dihydroxyacetone phosphate [RHEA:14729]

Sub-pathway: D-glyceraldehyde 3-phosphate from glycerone phosphate
Step 1 of 1: triose-phosphate isomerase (EC 5.3.1.1). Genes: tpiA (E1750_05030, A0A4P6YBP5)
  D-glyceraldehyde 3-phosphate = dihydroxyacetone phosphate [RHEA:18585]

Sub-pathway: pyruvate from D-glyceraldehyde 3-phosphate
Step 2 of 5: phosphoglycerate kinase (EC 2.7.2.3). Genes: pgk (E1750_10535, A0A4P6YFE2)
  (2R)-3-phosphoglycerate + ATP = (2R)-3-phospho-glyceroyl phosphate + ADP [RHEA:14801]
Step 3 of 5: phosphoglycerate mutase (2,3-diphosphoglycerate-dependent) (EC 5.4.2.11); phosphoglycerate mutase (2,3-diphosphoglycerate-independent) (EC 5.4.2.12). Genes: gpmI (E1750_08175, A0A4P6Y7U0)
  (2R)-2-phosphoglycerate = (2R)-3-phosphoglycerate [RHEA:15901]
Step 4 of 5: phosphopyruvate hydratase (EC 4.2.1.11). Genes: eno (E1750_13545, A0A4P6YH20)
  (2R)-2-phosphoglycerate = phosphoenolpyruvate + H2O [RHEA:10164]
Step 5 of 5: pyruvate kinase (EC 2.7.1.40). Genes: pyk (E1750_11835, A0A4P6YBA4), E1750_00790 (A0A4V1AGA8)
  pyruvate + ATP = phosphoenolpyruvate + ADP + H(+) [RHEA:18157]

Pathway: glycolysis (carbohydrate degradation) in Flavobacterium nackdongense.
